UMP biosynthesis via salvage pathway in Rheinheimera salexigens

Class: Pyrimidine metabolism. Proteins placed by automatic annotation (unreviewed entries).

Sub-pathway: UMP from uracil
Step 1 of 1: uracil phosphoribosyltransferase (EC 2.4.2.9). Genes: upp (BI198_10810, A0A1E7Q7B4)
  UMP + diphosphate = 5-phospho-alpha-D-ribose 1-diphosphate + uracil [RHEA:13017]

Sub-pathway: UMP from uridine
Step 1 of 1: uridine/cytidine kinase (EC 2.7.1.48). Genes: BI198_05975 (A0A1E7Q4Y4)
  uridine + ATP = UMP + ADP + H(+) [RHEA:16825]
  cytidine + ATP = CMP + ADP + H(+) [RHEA:24674]
